A KEGG organism pathway
Organism: Halioxenophilus aromaticivorans (Prokaryotes > Bacteria > other Gammaproteobacteria > Halioxenophilus)
Projected from a reference pathway through KEGG orthologs, so not all of it need apply to this organism.
Only part of this genome's gene assignments is listed here.

## Reaction sequence 1 (genes listed for only part of it)
(1) L-Glutamate => L-Glutamyl 5-phosphate. ATP + L-Glutamate <=> ADP + L-Glutamyl 5-phosphate (R00239, EC 2.7.2.11). Catalysed by glutamate 5-kinase: proB (R50071_40940).
(2) L-Glutamyl 5-phosphate => L-Glutamate 5-semialdehyde. Reaction R03313.
(3) L-Glutamate 5-semialdehyde <=> (S)-1-Pyrroline-5-carboxylate. L-Glutamate 5-semialdehyde <=> (S)-1-Pyrroline-5-carboxylate + H2O (R03314). Non-enzymatic.
(4) (S)-1-Pyrroline-5-carboxylate <=> L-Proline. L-Proline + NADP+ <=> (S)-1-Pyrroline-5-carboxylate + NADPH + H+ (R01251, EC 1.5.1.2). Catalysed by pyrroline-5-carboxylate reductase: proC (R50071_04710).

## Reaction sequence 2
(1) L-Proline => (S)-1-Pyrroline-5-carboxylate. L-Proline + Quinone <=> (S)-1-Pyrroline-5-carboxylate + Hydroquinone (R01253, EC 1.5.5.2). Catalysed by RHH-type transcriptional regulator, proline utilization regulon repressor / proline dehydrogenase / delta 1-pyrroline-5-carboxylate dehydrogenase: putA (R50071_09520).
(2) (S)-1-Pyrroline-5-carboxylate <=> L-Glutamate 5-semialdehyde. L-Glutamate 5-semialdehyde <=> (S)-1-Pyrroline-5-carboxylate + H2O (R03314). Non-enzymatic.
(3) L-Glutamate 5-semialdehyde => L-Glutamate. L-Glutamate 5-semialdehyde + NADP+ + H2O <=> L-Glutamate + NADPH + H+ (R13148, EC 1.2.1.88). Catalysed by RHH-type transcriptional regulator, proline utilization regulon repressor / proline dehydrogenase / delta 1-pyrroline-5-carboxylate dehydrogenase: putA.

## Reaction sequence 3 (genes listed for only part of it)
(1) L-Arginine => N2-Succinyl-L-arginine. Succinyl-CoA + L-Arginine <=> CoA + N2-Succinyl-L-arginine (R00832, EC 2.3.1.109). Catalysed by arginine N-succinyltransferase: astA (R50071_38270).
(2) N2-Succinyl-L-arginine => N2-Succinyl-L-ornithine. N2-Succinyl-L-arginine + 2 H2O <=> N2-Succinyl-L-ornithine + CO2 + 2 Ammonia (R04189, EC 3.5.3.23). Catalysed by succinylarginine dihydrolase: astB (R50071_38250).
(3) N2-Succinyl-L-ornithine => N-Succinyl-L-glutamate 5-semialdehyde. Reaction R04217.
(4) N-Succinyl-L-glutamate 5-semialdehyde => N-Succinyl-L-glutamate. N-Succinyl-L-glutamate 5-semialdehyde + NAD+ + H2O <=> N-Succinyl-L-glutamate + NADH + H+ (R05049, EC 1.2.1.71). Catalysed by succinylglutamic semialdehyde dehydrogenase: astD (R50071_38260).
(5) N-Succinyl-L-glutamate => L-Glutamate. Reaction R00411.

## Further reactions
- S-Adenosylmethioninamine + Putrescine => Spermidine. S-Adenosylmethioninamine + Putrescine <=> 5'-Methylthioadenosine + Spermidine (R01920, EC 2.5.1.16). Catalysed by spermidine synthase: speE (R50071_38050).
- N-Acetylputrescine => N4-Acetylaminobutanal. N-Acetylputrescine + H2O + Oxygen <=> N4-Acetylaminobutanal + Ammonia + Hydrogen peroxide (R04025, EC 1.4.3.4). Catalysed by monoamine oxidase: R50071_40590.
- (S)-1-Pyrroline-5-carboxylate <=> L-Proline. L-Proline + NAD+ <=> (S)-1-Pyrroline-5-carboxylate + NADH + H+ (R01248, EC 1.5.1.2). Catalysed by pyrroline-5-carboxylate reductase: proC.
- 4-Guanidinobutanamide => 4-Guanidinobutanoate. 4-Guanidinobutanamide + H2O <=> 4-Guanidinobutanoate + Ammonia (R03180, EC 3.5.1.4). Catalysed by amidase: R50071_33150, R50071_47530.
- N-Carbamoylputrescine => Putrescine. N-Carbamoylputrescine + H2O <=> Putrescine + CO2 + Ammonia (R01152, EC 3.5.1.53). Catalysed by N-carbamoylputrescine amidase: aguB_1 (R50071_05590), aguB_2 (R50071_24520).
- N-Methylhydantoin <=> N-Carbamoylsarcosine. ATP + N-Methylhydantoin + 2 H2O <=> ADP + Orthophosphate + N-Carbamoylsarcosine (R03187, EC 3.5.2.14). Catalysed by N-methylhydantoinase B: R50071_14990, R50071_28810.
- L-Glutamate 5-semialdehyde => L-Glutamate. L-Glutamate 5-semialdehyde + NAD+ + H2O <=> L-Glutamate + NADH + H+ (R00245, EC 1.2.1.88). Catalysed by RHH-type transcriptional regulator, proline utilization regulon repressor / proline dehydrogenase / delta 1-pyrroline-5-carboxylate dehydrogenase: putA.
- (S)-1-Pyrroline-5-carboxylate => L-Glutamate. (S)-1-Pyrroline-5-carboxylate + NAD+ + 2 H2O <=> L-Glutamate + NADH + H+ (R00707, EC 1.2.1.88). Catalysed by RHH-type transcriptional regulator, proline utilization regulon repressor / proline dehydrogenase / delta 1-pyrroline-5-carboxylate dehydrogenase: putA.
- L-1-Pyrroline-3-hydroxy-5-carboxylate => Hydroxyproline. Hydroxyproline + NAD+ <=> L-1-Pyrroline-3-hydroxy-5-carboxylate + NADH + H+ (R03291, EC 1.5.1.2). Catalysed by pyrroline-5-carboxylate reductase: proC.
- L-1-Pyrroline-3-hydroxy-5-carboxylate => Hydroxyproline. Hydroxyproline + NADP+ <=> L-1-Pyrroline-3-hydroxy-5-carboxylate + NADPH + H+ (R03293, EC 1.5.1.2). Catalysed by pyrroline-5-carboxylate reductase: proC.
- L-4-Hydroxyglutamate semialdehyde => L-erythro-4-Hydroxyglutamate. L-erythro-4-Hydroxyglutamate + NADH + H+ <=> L-4-Hydroxyglutamate semialdehyde + NAD+ + H2O (R05051, EC 1.2.1.88). Catalysed by RHH-type transcriptional regulator, proline utilization regulon repressor / proline dehydrogenase / delta 1-pyrroline-5-carboxylate dehydrogenase: putA.
- L-1-Pyrroline-3-hydroxy-5-carboxylate => L-erythro-4-Hydroxyglutamate. L-1-Pyrroline-3-hydroxy-5-carboxylate + NAD+ + 2 H2O <=> L-erythro-4-Hydroxyglutamate + NADH + H+ (R04444, EC 1.2.1.88). Catalysed by RHH-type transcriptional regulator, proline utilization regulon repressor / proline dehydrogenase / delta 1-pyrroline-5-carboxylate dehydrogenase: putA.
- L-1-Pyrroline-3-hydroxy-5-carboxylate => L-erythro-4-Hydroxyglutamate. L-1-Pyrroline-3-hydroxy-5-carboxylate + NADP+ + 2 H2O <=> L-erythro-4-Hydroxyglutamate + NADPH + H+ (R04445, EC 1.2.1.88). Catalysed by RHH-type transcriptional regulator, proline utilization regulon repressor / proline dehydrogenase / delta 1-pyrroline-5-carboxylate dehydrogenase: putA.
- Peptide => L-Proline. Peptide + H2O <=> L-Proline + Peptide (R00135, EC 3.4.11.5). Catalysed by proline iminopeptidase: pip_1 (R50071_25830), pip_2 (R50071_46960).

This pathway is Arginine and proline metabolism - Halioxenophilus aromaticivorans.
KEGG pathway haro00330
Class: Metabolism > Amino acid metabolism

## Modules complete in this genome
- Proline biosynthesis, glutamate => proline (M00015)
- Proline degradation, proline => glutamate (M00970)
